Organism: Cavenderia fasciculata. Proteins placed by automatic annotation (unreviewed entries).

Sub-pathway: CTP from cytidine
Step 1 of 3: uridine/cytidine kinase (EC 2.7.1.48). Genes: DFA_01675 (F4PU21)
  uridine + ATP = UMP + ADP + H(+) [RHEA:16825]
  cytidine + ATP = CMP + ADP + H(+) [RHEA:24674]
Step 1 of 3: uridine/cytidine kinase (EC 2.7.1.48). Genes: udkA (DFA_02329, F4PZ54)
  cytidine + ATP = CMP + ADP + H(+) [RHEA:24674]
  uridine + ATP = UMP + ADP + H(+) [RHEA:16825]

Pathway: CTP biosynthesis via salvage pathway (pyrimidine metabolism) in Cavenderia fasciculata.
